EMBL GEMs Desulfuromonas acetexigens: Anaplerotic Reactions
Organism: Desulfuromonas acetexigens
6 reactions and 10 genes.
The model file names no subsystems; reactions are grouped by the subsystem or pathway that their identifiers have in BiGG, VMH, KEGG or MetaCyc, so a group may be only a fragment of its pathway.

reaction | equation | compartment | EC | gene rule | PMID
Malic enzyme (NAD) | L-Malate + Nicotinamide adenine dinucleotide → CO2 + Nicotinamide adenine dinucleotide - reduced + Pyruvate | cytosol | 1.1.1.39 | WP_092057396.1 | -
Malic enzyme (NADP) | L-Malate + Nicotinamide adenine dinucleotide phosphate → CO2 + Nicotinamide adenine dinucleotide phosphate - reduced + Pyruvate | cytosol | 1.1.1.40 | WP_092057060.1 or WP_092057396.1 | -
Inorganic diphosphatase | H2O + Diphosphate → H+ + 2 Phosphate | cytosol | 3.6.1.1 | WP_092052537.1 or WP_092052636.1 or WP_092056812.1 or WP_092056935.1 or WP_092057123.1 | -
Inorganic triphosphatase | H2O + Inorganic triphosphate → H+ + Phosphate + Diphosphate | cytosol | 3.6.1.25 | WP_092052636.1 or WP_092056935.1 or WP_092057123.1 | -
Phosphoenolpyruvate carboxylase | CO2 + H2O + Phosphoenolpyruvate → H+ + Oxaloacetate + Phosphate | cytosol | 4.1.1.31 | WP_092057940.1 | -
Phosphoenolpyruvate carboxykinase | ATP + Oxaloacetate → ADP + CO2 + Phosphoenolpyruvate | cytosol | 4.1.1.49 | WP_092055330.1 or WP_092057597.1 | -